A KEGG organism pathway
Organism: Qingshengfaniella alkalisoli (Prokaryotes > Bacteria > Alphaproteobacteria > Qingshengfaniella)
The steps and any description are KEGG's general ones. This genome's genes are matched to them by orthology.
Only part of this genome's gene assignments is listed here.

## Reactions
sn-Glycerol 3-phosphate => 1-Acyl-sn-glycerol 3-phosphate. Acyl phosphate + sn-Glycerol 3-phosphate <=> 1-Acyl-sn-glycerol 3-phosphate + Orthophosphate (R12241, EC 2.3.1.275). Catalysed by acyl phosphate:glycerol-3-phosphate acyltransferase: plsY (FPZ52_02290).
CDP-diacylglycerol => Phosphatidylglycerophosphate. CDP-diacylglycerol + sn-Glycerol 3-phosphate <=> CMP + Phosphatidylglycerophosphate (R01801, EC 2.7.8.5). Catalysed by CDP-diacylglycerol---glycerol-3-phosphate 3-phosphatidyltransferase: pgsA (FPZ52_08725).
Phosphatidylglycerol => Cardiolipin. 2 Phosphatidylglycerol <=> Cardiolipin + Glycerol (R07390, EC 2.7.8.-). Catalysed by cardiolipin synthase A/B: cls (FPZ52_16465).

The pathway described above: Glycerophospholipid metabolism - Qingshengfaniella alkalisoli
KEGG pathway lit00564
Class: Metabolism > Lipid metabolism
